Propanoate metabolism in Pan paniscus
Subsystem of 9597 (GEMsforTrophicLevels), a genome-scale metabolic model of Pan paniscus. It holds 23 reactions and 45 genes.

- ATP + CoA + propanoate -> AMP + PPi + propanoyl-CoA in the cytosol. HMR_0153 (EC 6.2.1.17, 6.2.1.1, 3.1.2.2), encoded by ACSS1 or ACSS3 or ACSS2. PMID 11013297, 10843999, 11150295, 1924964, 2009071, 7341659.
- AMP + H+ + propanoyl-CoA <-> CoA + propinol adenylate in the cytosol. HMR_4331 (EC 6.2.1.17, 6.2.1.1), encoded by ACSS1 or ACSS3 or ACSS2. PMID 10843999, 1924964, 2009071, 2884217, 7341659.
- H2O + OAA + propanoyl-CoA -> 2-methylcitrate + CoA + H+ in the cytosol. HMR_8078, no gene assigned.
- 2-oxobutyrate + CoA + NAD+ -> CO2 + NADH + propanoyl-CoA in the mitochondria. HMR_3800 (EC 1.2.7.2), encoded by DBT and DLD and BCKDHA and BCKDHB. PMID 2649080, 283398, 3718468, 9381974.
- FAD + propanoyl-CoA -> acrylyl-CoA + FADH2 in the mitochondria. HMR_3212 (EC 1.3.99.3), encoded by ACAD8 or ACADS or ACAD10 or ACADM or ACADSB or ACAD11 or ACAD9.
- AMP + PPi + propanoyl-CoA <-> ATP + CoA + propanoate in the mitochondria. HMR_3797 (EC 6.2.1.17), encoded by ACSS1 or ACSS3 or ACSS2. PMID 10843999, 11150295, 1924964, 2009071, 7341659.
- ATP + H+ + propanoate <-> PPi + propinol adenylate in the mitochondria. HMR_4460 (EC 6.2.1.1, 6.2.1.17), encoded by ACSS1 or ACSS3 or ACSS2. PMID 10843999, 1924964, 2009071, 2884217, 7341659.
- 2 propanoyl-CoA <-> CoA + 2-Methyl-3-Oxo-Valeryl Coenzyme A in the mitochondria. Formation of 2-Methyl-3-Oxo-Valeryl Coa (EC 2.3.1.9), encoded by ACAT1.
- H2O + 2-Methyl-3-Oxo-Valeryl Coenzyme A -> CoA + H+ + 2-Methyl-3-Oxo-Valerate in the mitochondria. Formation of 2-Methyl-3-Oxo-Valerate, no gene assigned.
- H+ + malonyl-CoA -> acetyl-CoA + CO2 in the cytosol. HMR_4105 (EC 4.1.1.9), encoded by MLYCD. PMID 101148, 10455107, 15003260, 4180063, 4731972, 5578610, 9869665.
- H+ + malonyl-CoA -> acetyl-CoA + CO2 in the mitochondria. HMR_4106 (EC 4.1.1.9), encoded by MLYCD. PMID 101148, 10455107, 15003260, 4180063, 4731972, 5578610, 9869665.
- H+ + malonyl-CoA -> acetyl-CoA + CO2 in the peroxisome. HMR_4107 (EC 4.1.1.9), encoded by MLYCD. PMID 101148, 10455107, 15003260, 4180063, 4731972, 5578610, 9869665.
- ATP + H+ + propanoate -> PPi + propinol adenylate in the cytosol. HMR_4459 (EC 6.2.1.1, 6.2.1.17), encoded by ACSS1 or ACSS3 or ACSS2. PMID 10843999, 1924964, 2009071, 2884217, 7341659.
- acetoacetate + H+ -> acetone + CO2 in the mitochondria. HMR_4464 (EC 4.1.1.4), no gene assigned. PMID 4076528, 4624981, 963888.
- 3-hydroxypropionyl-CoA + H2O -> CoA + H+ + hydracrylate in the mitochondria. HMR_4741 (EC 3.1.2.4), encoded by HIBCH. PMID 10989434, 8188708, 8824301.
- hydracrylate + NAD+ -> 3-oxopropanoate + H+ + NADH in the mitochondria. HMR_4497 (EC 1.1.1.59), encoded by DHCR24. PMID 13672942.
- 3-oxopropanoate + CoA + NAD+ -> acetyl-CoA + CO2 + NADH in the mitochondria. HMR_4282 (EC 1.2.1.18, 1.2.1.27), encoded by ALDH6A1. PMID 10989432, 1527093, 2768248, 4285894.
- 2 H+ + malonyl-CoA + NADPH <-> H2O + NADP+ + 3-oxopropionyl-CoA in the mitochondria. 3-Oxopropionyl Coenzyme A:NAD+ Oxidoreductase, no gene assigned.
- 3-hydroxypropionyl-CoA + NADP+ <-> H+ + NADPH + 3-oxopropionyl-CoA in the mitochondria. HMR 9804 (EC 1.1.1.-), encoded by SDR9C7 or HSD17B11 or HSD11B1L or RDH13 or AKR1B15 or SDR42E2 or HSD3B7 or ADH5 or MDH1B or AKR1B10 or HSD17B8 or AKR1C4 or HTATIP2 or SDR16C5 or LOC100986729 or CTBP1 or SDR42E1 or ENSPPAG00000033270 or HSD11B2 or CBR4 or WWOX or HSD17B14 or BDH2 or LOC100976049 or RDH10 or RDH12.
- NAD+ + hydracrylate <-> H+ + NADH + 3-oxopropanoate in the cytosol. 3-Hydroxypropionate Dehydrogenase (EC 1.1.1.59), no gene assigned. PMID 4507604.
- ATP + CoA + propanoate -> ADP + Pi + propanoyl-CoA in the cytosol. Acetate Coenzyme A Ligase (ADP-Forming) (EC 6.2.1.13), encoded by ACSS2. PMID 10843999.
- H2O + (Z)-But-2-Ene-1,2,3-Tricarboxylate <-> (2S,3R)-3-Hydroxybutane-1,2,3-Tricarboxylate in the cytosol. 2-Methylisocitrate Dehydratase (EC 4.2.1.99), no gene assigned. PMID 7675781, 856801.
- H+ + NADH + 2-Methyl-3-Oxo-Valerate <-> NAD+ + 2-Methyl-3-Hydroxy-Valerate in the cytosol. Formation of 2-Methyl-3-Hydroxy-Valerate, no gene assigned.